A KEGG organism pathway
Organism: Pseudomonas viridinivis (Prokaryotes > Bacteria > other Gammaproteobacteria > Pseudomonas)
Genes are placed on KEGG's reference pathway by orthology. The organism may not use every step.
Only part of this genome's gene assignments is listed here.

Genes:
* cysE (AABC73_06205): serine O-acetyltransferase [K00640; EC 2.3.1.30]
* epsC (AABC73_28560): serine O-acetyltransferase [K00640; EC 2.3.1.30]

The pathway described above: Exopolysaccharide biosynthesis - Pseudomonas viridinivis
KEGG pathway pvii00543
Class: Metabolism > Glycan biosynthesis and metabolism

Extracellular polysaccharides or exopolysaccharides (EPS) are diverse macromolecules synthesized by microorganisms and secreted into the surrounding environment. Major parts of biofilms for bacterial communities are formed by exopolysaccharides, such as colonic acid, alginate, Psl polysaccharide, poly-N-acetyl-glucosamine and vibrio polysaccharide. Other examples of EPSs include amylovoran and stewartan in plant-pathogenic bacteria, as well as industrially used xanthan.
